Protein export - Acetobacter sp. JWB
KEGG pathway acet03060
Organism: Acetobacter sp. JWB (Prokaryotes > Bacteria > Alphaproteobacteria > Acetobacter)
Projected from a reference pathway through KEGG orthologs, so not all of it need apply to this organism.
Class: Genetic Information Processing > Folding, sorting and degradation

[Genes]
* DS739_04990: preprotein translocase subunit SecY [K03076]
* DS739_00655: preprotein translocase subunit SecE [K03073]
* secG (DS739_06365): preprotein translocase subunit SecG [K03075]
* secD (DS739_05535): protein translocase subunit SecD [K03072]
* secF (DS739_05530): protein translocase subunit SecF [K03074]
* yajC (DS739_09150): preprotein translocase subunit YajC [K03210]
* DS739_03545: membrane protein insertase YidC [K03217]
* DS739_12760: preprotein translocase subunit SecA [K03070; EC 7.4.2.8]
* DS739_10615: protein-export chaperone SecB [K03071]
* DS739_04185: protein-export chaperone SecB [K03071]
* DS739_08725: signal recognition particle protein [K03106; EC 3.6.5.4]
* DS739_11990: signal recognition particle-docking protein FtsY [K03110]
* DS739_03875: twin-arginine translocase TatA/TatE family subunit [K03116]
* tatB (DS739_10380): twin-arginine translocase subunit TatB [K03117]
* tatC (DS739_10375): twin-arginine translocase subunit TatC [K03118]
* lepB (DS739_03450): signal peptidase I [K03100; EC 3.4.21.89]
* lspA (DS739_03905): signal peptidase II [K03101; EC 3.4.23.36]
